Organism: Palleronia marisminoris. Proteins placed by automatic annotation (unreviewed entries).

Sub-pathway: protein N(6)-(lipoyl)lysine from octanoyl-[acyl-carrier-protein]
Step 1 of 2: lipoyl(octanoyl) transferase (EC 2.3.1.181). Genes: lipB (PAM7066_01513, A0A1Y5SC44)
  octanoyl-[ACP] + L-lysyl-[protein] = N(6)-octanoyl-L-lysyl-[protein] + holo-[ACP] + H(+) [RHEA:17665]
Step 2 of 2: lipoyl synthase (EC 2.8.1.8). Genes: lipA (PAM7066_02991, A0A1Y5TF30)
  [[Fe-S] cluster scaffold protein carrying a second [4Fe-4S](2+) cluster] + N(6)-octanoyl-L-lysyl-[protein] + 2 oxidized [2Fe-2S]-[ferredoxin] + 2 S-adenosyl-L-methionine + 4 H(+) = [[Fe-S] cluster scaffold protein] + N(6)-[(R)-dihydrolipoyl]-L-lysyl-[protein] + 4 Fe(3+) + 2 hydrogen sulfide + 2 5'-deoxyadenosine + 2 L-methionine + 2 reduced [2Fe-2S]-[ferredoxin] [RHEA:16585]

Pathway: protein lipoylation via endogenous pathway (protein modification) in Palleronia marisminoris.
